Menaquinone biosynthesis in Mustela putorius furo

Class: Quinol/quinone metabolism. Proteins placed by automatic annotation (unreviewed entries).

Member: 4-hydroxybenzoate polyprenyltransferase (EC 2.5.1.39). Genes: UBIAD1 (M3YYB4)
  menadiol + (2E,6E,10E)-geranylgeranyl diphosphate = menaquinol-4 + diphosphate [RHEA:74083]
  all-trans-decaprenyl diphosphate + 4-hydroxybenzoate = 4-hydroxy-3-(all-trans-decaprenyl)benzoate + diphosphate [RHEA:44564]
